Glyoxylate and dicarboxylate metabolism - Aureimonas sp. SA4125
KEGG pathway auz00630
Organism: Aureimonas sp. SA4125 (Prokaryotes > Bacteria > Alphaproteobacteria > Aureimonas)
Genes are placed on KEGG's reference pathway by orthology. The organism may not use every step.
Class: Metabolism > Carbohydrate metabolism

## Glyoxylate cycle (module M00012, complete in this genome)
(1) Acetyl-CoA + Oxaloacetate <=> Citrate. Citrate + CoA <=> Acetyl-CoA + H2O + Oxaloacetate (R00351, EC 2.3.3.1). Catalysed by citrate synthase: gltA (Sa4125_22350).
(2) Citrate <=> cis-Aconitate. Citrate <=> cis-Aconitate + H2O (R01325, EC 4.2.1.3). Catalysed by aconitate hydratase: Sa4125_42100.
(3) cis-Aconitate <=> Isocitrate. Isocitrate <=> cis-Aconitate + H2O (R01900, EC 4.2.1.3). Catalysed by aconitate hydratase: Sa4125_42100.
(4) Isocitrate => Glyoxylate. Isocitrate <=> Succinate + Glyoxylate (R00479, EC 4.1.3.1). Catalysed by isocitrate/methylisocitrate lyase: Sa4125_10810.
(5) Acetyl-CoA + Glyoxylate <=> (S)-Malate. (S)-Malate + CoA <=> Acetyl-CoA + H2O + Glyoxylate (R00472, EC 2.3.3.9). Catalysed by malate synthase: glcB (Sa4125_45130).
(6) (S)-Malate <=> Oxaloacetate. (S)-Malate + NAD+ <=> Oxaloacetate + NADH + H+ (R00342, EC 1.1.1.37). Catalysed by malate dehydrogenase: mdh (Sa4125_43520).

## Propanoyl-CoA metabolism, propanoyl-CoA => succinyl-CoA (module M00741, complete in this genome)
(1) Propanoyl-CoA => (S)-Methylmalonyl-CoA. ATP + Propanoyl-CoA + HCO3- <=> ADP + Orthophosphate + (S)-Methylmalonyl-CoA (R01859, EC 6.4.1.3). Catalysed by propionyl-CoA carboxylase alpha subunit: Sa4125_23030; propionyl-CoA carboxylase beta subunit: Sa4125_23090; acetyl-CoA/propionyl-CoA/long-chain acyl-CoA carboxylase, biotin carboxylase, biotin carboxyl carrier protein: Sa4125_47170.
(2) (S)-Methylmalonyl-CoA => (R)-Methylmalonyl-CoA. (R)-Methylmalonyl-CoA <=> (S)-Methylmalonyl-CoA (R02765, EC 5.1.99.1). Catalysed by methylmalonyl-CoA/ethylmalonyl-CoA epimerase: Sa4125_20040.
(3) (R)-Methylmalonyl-CoA <=> Succinyl-CoA (R00833, EC 5.4.99.2). Catalysed by methylmalonyl-CoA mutase: Sa4125_35450, mutA (Sa4125_35460).

## Photorespiration (module M00532, partly present)
(1) D-Ribulose 1,5-bisphosphate => 2-Phosphoglycolate + 3-Phospho-D-glycerate. D-Ribulose 1,5-bisphosphate + Oxygen <=> 3-Phospho-D-glycerate + 2-Phosphoglycolate (R03140, EC 4.1.1.39). Catalysed by ribulose-bisphosphate carboxylase large chain: cbbL (Sa4125_04110); ribulose-bisphosphate carboxylase small chain: cbbS (Sa4125_04120).
(2) 2-Phosphoglycolate => Glycolate. 2-Phosphoglycolate + H2O <=> Glycolate + Orthophosphate (R01334, EC 3.1.3.18). Catalysed by phosphoglycolate phosphatase: gph1 (Sa4125_15640), Sa4125_23110, Sa4125_32200.
(3) Glycolate + Oxygen <=> Glyoxylate + Hydrogen peroxide (R00475, EC 1.1.3.15). Catalysed by glycolate dehydrogenase FAD-linked subunit: Sa4125_03320; glycolate dehydrogenase FAD-binding subunit: Sa4125_03300; glycolate dehydrogenase iron-sulfur subunit: Sa4125_03270.
(4) Hydrogen peroxide => Oxygen. 2 Hydrogen peroxide <=> Oxygen + 2 H2O (R00009, EC 1.11.1.6). Catalysed by catalase: katA (Sa4125_05740).
(5) From the product of step 3: Glyoxylate + L-Glutamate => 2-Oxoglutarate + Glycine. Glycine + 2-Oxoglutarate <=> Glyoxylate + L-Glutamate (R00372, EC 2.6.1.44). Catalysed by alanine-glyoxylate transaminase / serine-glyoxylate transaminase / serine-pyruvate transaminase: Sa4125_39810.
Alternative to step 5: Glyoxylate => Glycine. L-Alanine + Glyoxylate <=> Pyruvate + Glycine (R00369, EC 2.6.1.44). Catalysed by alanine-glyoxylate transaminase / serine-glyoxylate transaminase / serine-pyruvate transaminase: Sa4125_39810.
(6) Glycine => L-Serine. 5,10-Methylenetetrahydrofolate + Glycine + H2O <=> Tetrahydrofolate + L-Serine (R00945, EC 2.1.2.1). Catalysed by glycine hydroxymethyltransferase: glyA (Sa4125_16000).
(7) L-Serine + Glyoxylate <=> Hydroxypyruvate + Glycine (R00588, EC 2.6.1.45). Catalysed by alanine-glyoxylate transaminase / serine-glyoxylate transaminase / serine-pyruvate transaminase: Sa4125_39810.
(8) Hydroxypyruvate => D-Glycerate. D-Glycerate + NAD+ <=> Hydroxypyruvate + NADH + H+ (R01388, EC 1.1.1.26, 1.1.1.81). Catalysed by glyoxylate reductase: Sa4125_46420; glyoxylate/hydroxypyruvate reductase: Sa4125_02020. Alternatively: D-Glycerate + NADP+ <=> Hydroxypyruvate + NADPH + H+ (R01392, EC 1.1.1.79, 1.1.1.81). Catalysed by glyoxylate/hydroxypyruvate reductase: Sa4125_02020.
(9) D-Glycerate => 3-Phospho-D-glycerate. Reaction R01514. No gene is listed for this step.
(10) From the product of step 7: Glycine => Ammonia. Glycine + Tetrahydrofolate + NAD+ <=> 5,10-Methylenetetrahydrofolate + Ammonia + CO2 + NADH + H+ (R01221, EC 1.4.1.27). Catalysed by dihydrolipoyl dehydrogenase: lpdA1 (Sa4125_22150), lpdA2 (Sa4125_43410).

## Further reactions
Acetyl-CoA => Acetoacetyl-CoA. 2 Acetyl-CoA <=> CoA + Acetoacetyl-CoA (R00238, EC 2.3.1.9). Catalysed by acetyl-CoA C-acetyltransferase: Sa4125_07320, Sa4125_37760, Sa4125_40380.
Acetoacetyl-CoA => (R)-3-Hydroxybutanoyl-CoA. (R)-3-Hydroxybutanoyl-CoA + NADP+ <=> Acetoacetyl-CoA + NADPH + H+ (R01977, EC 1.1.1.36). Catalysed by acetoacetyl-CoA reductase: Sa4125_37750.
(2S)-Ethylmalonyl-CoA <=> (2R)-Ethylmalonyl-CoA (R09979, EC 5.1.99.1). Catalysed by methylmalonyl-CoA/ethylmalonyl-CoA epimerase: Sa4125_20040.
Formate <=> CO2. Formate + NAD+ <=> H+ + CO2 + NADH (R00519, EC 1.17.1.9). Catalysed by formate dehydrogenase major subunit: fdhF (Sa4125_08300), Sa4125_16830; formate dehydrogenase iron-sulfur subunit: Sa4125_08270, Sa4125_16840; formate dehydrogenase subunit delta: fdsD (Sa4125_08320); formate dehydrogenase subunit gamma: Sa4125_08260, Sa4125_16850.
Glycolate <=> Glyoxylate. Glycolate + NADP+ <=> Glyoxylate + NADPH + H+ (R00465, EC 1.1.1.79). Catalysed by glyoxylate/hydroxypyruvate reductase: Sa4125_02020.
Glycolate => Glyoxylate. Glycolate + Acceptor <=> Glyoxylate + Reduced acceptor (R00476, EC 1.1.99.14). Catalysed by glycolate dehydrogenase FAD-linked subunit: Sa4125_03320; glycolate dehydrogenase FAD-binding subunit: Sa4125_03300; glycolate dehydrogenase iron-sulfur subunit: Sa4125_03270.
Glycolate <=> Glyoxylate. Glycolate + NAD+ <=> Glyoxylate + NADH + H+ (R00717, EC 1.1.1.26). Catalysed by glyoxylate reductase: Sa4125_46420.
L-Glutamate => L-Glutamine. ATP + L-Glutamate + Ammonia <=> ADP + Orthophosphate + L-Glutamine (R00253, EC 6.3.1.2). Catalysed by glutamine synthetase: Sa4125_03240, glnA (Sa4125_10760), Sa4125_11510, glnA3 (Sa4125_22430).
D-Glycerate => 2-Phospho-D-glycerate. D-Glycerate + ATP <=> 2-Phospho-D-glycerate + ADP (R08572, EC 2.7.1.165). Catalysed by glycerate 2-kinase: Sa4125_03960.
Acetate => Acetyl-CoA. ATP + Acetate + CoA <=> AMP + Diphosphate + Acetyl-CoA (R00235, EC 6.2.1.1). Catalysed by acetyl-CoA synthetase: acsA (Sa4125_43800).
4-Hydroxy-2-oxoglutarate <=> Pyruvate + Glyoxylate (R00470, EC 4.1.3.42). Catalysed by 2-dehydro-3-deoxyphosphogluconate aldolase / (4S)-4-hydroxy-2-oxoglutarate aldolase: Sa4125_36090.
N-Formylderivatives => Formate. Formamide + H2O <=> Formate + Ammonia (R00524, EC 3.5.1.49). Catalysed by formamidase: Sa4125_26720; formamidase: amiF (Sa4125_17340).
N-Formylderivatives => Formate. 10-Formyltetrahydrofolate + H2O <=> Formate + Tetrahydrofolate (R00944, EC 3.5.1.10). Catalysed by formyltetrahydrofolate deformylase: purU1 (Sa4125_14510).
meso-Tartaric acid <=> 2-Hydroxy-3-oxosuccinate. meso-Tartaric acid + NAD+ <=> 2-Hydroxy-3-oxosuccinate + NADH + H+ (R02545, EC 1.1.1.93). Catalysed by tartrate dehydrogenase/decarboxylase / D-malate dehydrogenase: Sa4125_08790, Sa4125_08800.
(R,R)-Tartaric acid <=> 2-Hydroxy-3-oxosuccinate. (R,R)-Tartaric acid + NAD+ <=> 2-Hydroxy-3-oxosuccinate + NADH + H+ (R06180, EC 1.1.1.93). Catalysed by tartrate dehydrogenase/decarboxylase / D-malate dehydrogenase: Sa4125_08790, Sa4125_08800.

## Compounds on the reference map, across all species
Oxygen; CO2; Ammonia; Pyruvate; Acetyl-CoA; L-Glutamate; 2-Oxoglutarate; Hydrogen peroxide; Acetate; Oxaloacetate; Glycine; Succinate; Glyoxylate; L-Aspartate; Formate; L-Glutamine; L-Serine; Succinyl-CoA; Propanoyl-CoA; Glycerone phosphate; Butanoyl-CoA; (S)-Malate; Citrate; Glycolate; Hydroxypyruvate; 3-Phospho-D-glycerate; Oxalate; D-Glycerate; Glycolaldehyde; Isocitrate; Oxalyl-CoA; Acetoacetyl-CoA; cis-Aconitate; meso-Tartaric acid; 2-Phospho-D-glycerate; (S)-Methylmalonyl-CoA; Formyl-CoA; Crotonoyl-CoA; Pentanoyl-CoA; (R,R)-Tartaric acid; Dihydroxyfumarate; 2-Phosphoglycolate; 4-Hydroxy-2-oxoglutarate; 2-Hydroxy-3-oxopropanoate; D-Ribulose 1,5-bisphosphate; (R)-Methylmalonyl-CoA; Ethylene glycol; Mesaconate; 3-Ethylmalate; 3-Oxalomalate; 3-Propylmalate; Formyl phosphate; 2-Hydroxy-3-oxoadipate; 2-Hydroxy-3-oxosuccinate; trans-2,3-Epoxysuccinate; (R)-3-Hydroxybutanoyl-CoA; L-threo-3-Methylaspartate; L-Malyl-CoA; Iminoaspartate; L-erythro-3-Methylmalyl-CoA; 2-Methylfumaryl-CoA; N-Formylderivatives; (2S)-Ethylmalonyl-CoA; (2S)-Methylsuccinyl-CoA; D-erythro-3-Hydroxyaspartate; (2R)-Ethylmalonyl-CoA; D-Ribulose 1-phosphate

## Modules complete in this genome
Glyoxylate cycle (M00012)
Propanoyl-CoA metabolism, propanoyl-CoA => succinyl-CoA (M00741)

## Related pathways
Glycolysis / Gluconeogenesis; Citrate cycle (TCA cycle); Pentose phosphate pathway; Ascorbate and aldarate metabolism; Fatty acid degradation; Purine metabolism; Alanine, aspartate and glutamate metabolism; Glycine, serine and threonine metabolism; Cysteine and methionine metabolism; Pyruvate metabolism; Carbon fixation by Calvin cycle; Vitamin B6 metabolism; Nitrogen metabolism
